Organism: Hordeum vulgare
Source: MapMan bin assignment (PLAZA 5.0)

Genes assigned to this bin (3):
- Horvu_MOREX_1H01G613200
- Horvu_MOREX_3H01G250600
- Horvu_MOREX_4H01G255300

MapMan bin: Protein homeostasis > proteolysis > serine-type peptidase activities > chloroplast Clp-type protease complex > non-proteolytic core component ClpR
Identifier: 19.4.2.9.2
Parent bin: Protein homeostasis > proteolysis > serine-type peptidase activities > chloroplast Clp-type protease complex
